Sulfur relay system - Thermus oshimai
KEGG pathway tos04122
Organism: Thermus oshimai (Prokaryotes > Bacteria > Deinococcota > Thermus)
Genes are placed on KEGG's reference pathway by orthology. The organism may not use every step.
Class: Genetic Information Processing > Folding, sorting and degradation

Ubiquitin and ubiquitin-like proteins (Ubls) are signalling messengers that control many cellular functions, such as cell proliferation, apoptosis, and DNA repair. It is suggested that Ub-protein modification evolved from prokaryotic sulfurtransfer systems. Molybdenum cofactor (Moco) and thiamin are sulfur-containing cofactors whose biosynthesis includes a key sulfur transfer step that uses unique sulfur carrier proteins, MoaD and ThiS. Ubiquitin, MoaD, and ThiS are all structurally related proteins whose C-termini are activated through adenylation by homologous E1-like enzymes. s2T biosynthesis may share similar chemistry with Moco and thiamin synthesis. In Saccharomyces cerevisiae, Urm1 and Uba4 function as part of a ubl protein conjugation system, though they have sequence homology to bacterial sulfur-transfer enzymes and the ability to function in sulfur transfer.

## Interactions and regulation (reference wiring, genes placed by orthology)
- Theos_1764 [iscS] activates Theos_0410 [TST]/Theos_0907 [TST].
- Theos_1850 [moaD]/Theos_2017 [moaX] binds Theos_0501 [moeB].
- Theos_1850 [moaD]/Theos_2017 [moaX] activates Theos_2017 [moaX].
- Theos_1764 [iscS] activates Theos_0501 [moeB].
- Theos_1764 [iscS] activates Theos_0251 [thiI].

## Genes
- Theos_1764: cysteine desulfurase family protein [K04487; EC 2.8.1.7]
- Theos_0410: rhodanese-related sulfurtransferase [K01011; EC 2.8.1.1, 2.8.1.2]
- Theos_0907: rhodanese-related sulfurtransferase [K01011; EC 2.8.1.1, 2.8.1.2]
- Theos_1910: tRNA (5-methylaminomethyl-2-thiouridylate)-methyltransferase [K00566; EC 2.8.1.13]
- Theos_1888: molybdenum cofactor biosynthesis protein A [K03639; EC 4.1.99.22]
- Theos_1850: MoaD family protein [K03636]
- Theos_2017: molybdopterin converting factor, subunit 1 [K21142; EC 2.8.1.12]
- Theos_0501: dinucleotide-utilizing enzyme possibly involved in molybdopterin or thiamin biosynthesis [K21029; EC 2.7.7.80]
- Theos_1900: molybdenum cofactor biosynthesis protein MoaC [K03637; EC 4.6.1.17]
- Theos_0251: thiazole biosynthesis/tRNA modification protein ThiI [K03151; EC 2.8.1.4]
- Theos_1829: sulfur transfer protein involved in thiamine biosynthesis [K03154]
- Theos_2296: thiamine biosynthesis protein ThiS [K03154]
